# Other glycan degradation - Muriicola soli
KEGG pathway mur00511
Organism: Muriicola soli (Prokaryotes > Bacteria > Bacteroidota > Muriicola)
Derived from the reference map by orthology, which does not show that the pathway is active here.
Class: Metabolism > Glycan biosynthesis and metabolism

[Genes]
EQY75_08915: beta-N-acetylhexosaminidase [K12373; EC 3.2.1.52]
EQY75_01180: twin-arginine translocation signal domain-containing protein [K01444; EC 3.5.1.26]
